# Cysteine and methionine metabolism - Pseudomyxococcus hansupus
KEGG pathway mym00270
Organism: Pseudomyxococcus hansupus (Prokaryotes > Bacteria > Myxococcota > Pseudomyxococcus)
Genes are placed on KEGG's reference pathway by orthology. The organism may not use every step.
Class: Metabolism > Amino acid metabolism

Cysteine and methionine are sulfur-containing amino acids. Cysteine is synthesized from serine through different pathways in different organism groups. In bacteria and plants, cysteine is converted from serine (via acetylserine) by transfer of hydrogen sulfide. In animals, methionine-derived homocysteine is used as sulfur source and its condensation product with serine (cystathionine) is converted to cysteine. Cysteine is metabolized to pyruvate in multiple routes. Methionine is an essential amino acid, which animals cannot synthesize. In bacteria and plants, methionine is synthesized from aspartate. S-Adenosylmethionine (SAM), synthesized from methionine and ATP, is a methyl group donor in many important transfer reactions including DNA methylation for regulation of gene expression. SAM may also be used to regenerate methionine in the methionine salvage pathway.

## Methionine biosynthesis, aspartate => homoserine => methionine (module M00017, complete in this genome)
Step 1: L-Aspartate => 4-Phospho-L-aspartate. ATP + L-Aspartate <=> ADP + 4-Phospho-L-aspartate (R00480, EC 2.7.2.4). Catalysed by aspartate kinase: A176_002007, A176_003458; bifunctional aspartokinase / homoserine dehydrogenase 1: A176_004771, A176_006006.
Step 2: 4-Phospho-L-aspartate => L-Aspartate 4-semialdehyde. L-Aspartate 4-semialdehyde + Orthophosphate + NADP+ <=> 4-Phospho-L-aspartate + NADPH + H+ (R02291, EC 1.2.1.11). Catalysed by aspartate-semialdehyde dehydrogenase: A176_003956, A176_004479.
Step 3: L-Aspartate 4-semialdehyde <=> L-Homoserine. L-Homoserine + NAD+ <=> L-Aspartate 4-semialdehyde + NADH + H+ (R01773, EC 1.1.1.3). Catalysed by bifunctional aspartokinase / homoserine dehydrogenase 1: A176_004771, A176_006006. Alternatively: L-Homoserine + NADP+ <=> L-Aspartate 4-semialdehyde + NADPH + H+ (R01775, EC 1.1.1.3). Catalysed by bifunctional aspartokinase / homoserine dehydrogenase 1: A176_004771, A176_006006.
Step 4: L-Homoserine <=> O-Succinyl-L-homoserine. Succinyl-CoA + L-Homoserine <=> CoA + O-Succinyl-L-homoserine (R01777, EC 2.3.1.46). Catalysed by homoserine O-acetyltransferase/O-succinyltransferase: A176_000994.
Step 5: O-Succinyl-L-homoserine => L-Cystathionine. O-Succinyl-L-homoserine + L-Cysteine <=> L-Cystathionine + Succinate (R03260, EC 2.5.1.48). Catalysed by cystathionine gamma-synthase: A176_006007, A176_005034.
Step 6: From the product of step 3: L-Homoserine => O-Phospho-L-homoserine. Reaction R01771. No gene is listed for this step.
Step 7: O-Phospho-L-homoserine => L-Cystathionine. Reaction R13363. No gene is listed for this step.
Step 8: L-Cystathionine => L-Homocysteine. L-Cystathionine + H2O <=> L-Homocysteine + Ammonia + Pyruvate (R01286, EC 4.4.1.13). Catalysed by cysteine-S-conjugate beta-lyase: A176_006008.
Step 9: L-Homocysteine => L-Methionine. 5-Methyltetrahydrofolate + L-Homocysteine <=> Tetrahydrofolate + L-Methionine (R00946, EC 2.1.1.13). Catalysed by 5-methyltetrahydrofolate--homocysteine methyltransferase: A176_005020.

## Methionine degradation (module M00035, complete in this genome)
Step 1: L-Methionine => S-Adenosyl-L-methionine. Orthophosphate + Diphosphate + S-Adenosyl-L-methionine <=> ATP + L-Methionine + H2O (R00177, EC 2.5.1.6). Catalysed by S-adenosylmethionine synthetase: A176_000364.
Step 2: S-Adenosyl-L-methionine => S-Adenosyl-L-homocysteine. S-Adenosyl-L-methionine + DNA cytosine <=> S-Adenosyl-L-homocysteine + 5-Methylcytosine in DNA (R04858, EC 2.1.1.37). Catalysed by DNA (cytosine-5)-methyltransferase 1: A176_005275.
Step 3: S-Adenosyl-L-homocysteine => L-Homocysteine. S-Adenosyl-L-homocysteine + H2O <=> Adenosine + L-Homocysteine (R00192, EC 3.13.2.1). Catalysed by adenosylhomocysteinase: A176_000365.
Step 4: L-Serine + L-Homocysteine => L-Cystathionine. L-Serine + L-Homocysteine <=> L-Cystathionine + H2O (R01290, EC 4.2.1.22). Catalysed by cystathionine beta-synthase: A176_004957.

## Cysteine biosynthesis, serine => cysteine (module M00021, complete in this genome)
Step 1: L-Serine <=> O-Acetyl-L-serine. L-Serine + Acetyl-CoA <=> O-Acetyl-L-serine + CoA (R00586, EC 2.3.1.30). Catalysed by serine O-acetyltransferase: A176_007083, A176_003690, A176_005408.
Step 2: O-Acetyl-L-serine + Hydrogen sulfide => L-Cysteine. O-Acetyl-L-serine + Hydrogen sulfide <=> L-Cysteine + Acetate (R00897, EC 2.5.1.47). Catalysed by cysteine synthase: A176_002734, A176_005981, A176_005409.

## Further reactions
* S-Adenosyl-L-methionine => S-Adenosylmethioninamine. S-Adenosyl-L-methionine + H+ <=> S-Adenosylmethioninamine + CO2 (R00178, EC 4.1.1.50). Catalysed by S-adenosylmethionine decarboxylase: A176_005782.
* S-Adenosylmethioninamine => 5'-Methylthioadenosine. S-Adenosylmethioninamine + Putrescine <=> 5'-Methylthioadenosine + Spermidine (R01920, EC 2.5.1.16). Catalysed by spermidine synthase: A176_001470, A176_005778, A176_000656, A176_001755.
* 5'-Methylthioadenosine => S-Methyl-5-thio-D-ribose 1-phosphate. 5'-Methylthioadenosine + Orthophosphate <=> Adenine + S-Methyl-5-thio-D-ribose 1-phosphate (R01402, EC 2.4.2.28). Catalysed by 5'-methylthioadenosine phosphorylase: A176_000518, A176_000961; purine-nucleoside/S-methyl-5'-thioadenosine phosphorylase / adenosine deaminase: A176_004012.
* S-Methyl-5-thio-D-ribose 1-phosphate <=> S-Methyl-5-thio-D-ribulose 1-phosphate (R04420, EC 5.3.1.23). Catalysed by methylthioribose-1-phosphate isomerase: A176_000519.
* L-Cystathionine <=> L-Cysteine. L-Cystathionine + H2O <=> L-Cysteine + Ammonia + 2-Oxobutanoate (R01001, EC 4.4.1.1). Catalysed by cystathionine gamma-lyase: A176_004962.
* Methanethiol => L-Methionine. O-Acetyl-L-homoserine + Methanethiol <=> L-Methionine + Acetate (R00651, EC 2.5.1.49). Catalysed by O-acetylhomoserine (thiol)-lyase: A176_000995.
* 5'-Methylthioadenosine => 5'-S-Methyl-5'-thioinosine. 5'-Methylthioadenosine + H2O <=> 5'-S-Methyl-5'-thioinosine + Ammonia (R09660, EC 3.5.4.31). Catalysed by 5-methylthioadenosine/S-adenosylhomocysteine deaminase: A176_001763, A176_001207.
* S-Inosyl-L-homocysteine => S-Adenosyl-L-homocysteine. S-Adenosyl-L-homocysteine + H2O <=> S-Inosyl-L-homocysteine + Ammonia (R00193, EC 3.5.4.28). Catalysed by 5-methylthioadenosine/S-adenosylhomocysteine deaminase: A176_001763, A176_001207.
* L-Homoserine => O-Acetyl-L-homoserine. Acetyl-CoA + L-Homoserine <=> CoA + O-Acetyl-L-homoserine (R01776, EC 2.3.1.31). Catalysed by homoserine O-acetyltransferase/O-succinyltransferase: A176_000994.
* O-Acetyl-L-homoserine => L-Homocysteine. O-Acetyl-L-homoserine + Hydrogen sulfide <=> L-Homocysteine + Acetate (R01287, EC 2.5.1.49). Catalysed by O-acetylhomoserine (thiol)-lyase: A176_000995.
* O-Acetyl-L-homoserine => L-Homocysteine. O-Acetyl-L-homoserine + Thiosulfate + Thioredoxin + H+ <=> L-Homocysteine + Sulfite + Thioredoxin disulfide + Acetate (R02026). Catalysed by cystathionine gamma-synthase: A176_006007, A176_005034; O-acetylhomoserine (thiol)-lyase: A176_000995.
* O-Acetyl-L-homoserine => L-Cystathionine. O-Acetyl-L-homoserine + L-Cysteine <=> L-Cystathionine + Acetate (R03217, EC 2.5.1.48). Catalysed by cystathionine gamma-synthase: A176_006007, A176_005034.
* O-Succinyl-L-homoserine => 2-Oxobutanoate. O-Succinyl-L-homoserine + H2O <=> 2-Oxobutanoate + Succinate + Ammonia (R00999, EC 2.5.1.48). Catalysed by cystathionine gamma-synthase: A176_006007, A176_005034.
* 2-Oxobutanoate <=> (S)-2-Aminobutanoate. (S)-2-Aminobutanoate + 2-Oxoglutarate <=> 2-Oxobutanoate + L-Glutamate (R10991, EC 2.6.1.42). Catalysed by branched-chain amino acid aminotransferase: A176_004023.
* (S)-2-Aminobutanoate => gamma-L-Glutamyl-L-2-aminobutyrate. ATP + L-Glutamate + (S)-2-Aminobutanoate <=> ADP + Orthophosphate + gamma-L-Glutamyl-L-2-aminobutyrate (R10993, EC 6.3.2.2). Catalysed by glutamate---cysteine ligase: A176_001105.
* gamma-L-Glutamyl-L-2-aminobutyrate => Ophthalmate. ATP + gamma-L-Glutamyl-L-2-aminobutyrate + Glycine <=> ADP + Orthophosphate + Ophthalmate (R10994, EC 6.3.2.3). Catalysed by glutathione synthase: A176_007002.
* O-Succinyl-L-homoserine => L-Homocysteine. O-Succinyl-L-homoserine + Hydrogen sulfide <=> L-Homocysteine + Succinate (R01288, EC 2.5.1.48). Catalysed by cystathionine gamma-synthase: A176_006007, A176_005034.
* L-Cysteine <=> Pyruvate. L-Cysteine + H2O <=> Hydrogen sulfide + Pyruvate + Ammonia (R00782, EC 4.4.1.1, 4.4.1.13). Catalysed by cystathionine gamma-lyase: A176_004962; cysteine-S-conjugate beta-lyase: A176_006008.
* L-Cysteine => 3-Sulfino-L-alanine. L-Cysteine + Oxygen <=> 3-Sulfino-L-alanine (R00893, EC 1.13.11.20). Catalysed by cysteine dioxygenase: A176_007033.
* 3-Sulfino-L-alanine => 3-Sulfinylpyruvate. 3-Sulfino-L-alanine + 2-Oxoglutarate <=> 3-Sulfinylpyruvate + L-Glutamate (R02619, EC 2.6.1.1). Catalysed by aspartate aminotransferase: A176_003560, A176_006496.
* Mercaptopyruvate => Pyruvate. Mercaptopyruvate + Thioredoxin <=> Hydrogen sulfide + Pyruvate + Thioredoxin disulfide (R03105, EC 2.8.1.2). Catalysed by thiosulfate/3-mercaptopyruvate sulfurtransferase: A176_004819.
* L-Cysteine <=> Mercaptopyruvate. L-Cysteine + 2-Oxoglutarate <=> Mercaptopyruvate + Glutamate (R00896, EC 2.6.1.1). Catalysed by aspartate aminotransferase: A176_003560, A176_006496.
* L-Cysteate <=> 3-Sulfopyruvate. L-Cysteate + 2-Oxoglutarate <=> 3-Sulfopyruvate + L-Glutamate (R02433, EC 2.6.1.1). Catalysed by aspartate aminotransferase: A176_003560, A176_006496.
* L-Cystine => Thiocysteine. L-Cystine + H2O <=> Pyruvate + Ammonia + Thiocysteine (R02408, EC 4.4.1.1, 4.4.1.13). Catalysed by cystathionine gamma-lyase: A176_004962; cysteine-S-conjugate beta-lyase: A176_006008.
* L-Serine => Dehydroalanine. L-Serine <=> Dehydroalanine + H2O (R00590, EC 4.3.1.17). Catalysed by L-serine dehydratase: A176_000718; L-serine/L-threonine ammonia-lyase: A176_000728.
* O-Phospho-L-serine <=> 3-Phosphonooxypyruvate. O-Phospho-L-serine + 2-Oxoglutarate <=> 3-Phosphonooxypyruvate + L-Glutamate (R04173, EC 2.6.1.52). Catalysed by phosphoserine aminotransferase: A176_001944.
* 3-Phosphonooxypyruvate <=> 3-Phospho-D-glycerate. 3-Phospho-D-glycerate + NAD+ <=> 3-Phosphonooxypyruvate + NADH + H+ (R01513, EC 1.1.1.95). Catalysed by D-3-phosphoglycerate dehydrogenase / 2-oxoglutarate reductase: A176_000545.
* O-Phospho-L-serine => L-Cysteine. O-Phospho-L-serine + Hydrogen sulfide <=> L-Cysteine + Orthophosphate (R07274, EC 2.5.1.47). Catalysed by cysteine synthase: A176_002734, A176_005981, A176_005409.
* O-Acetyl-L-serine => S-Sulfo-L-cysteine. O-Acetyl-L-serine + Thiosulfate <=> S-Sulfo-L-cysteine + Acetate (R03132, EC 2.5.1.144). Catalysed by S-sulfo-L-cysteine synthase (O-acetyl-L-serine-dependent): A176_004255.
* L-Methionine S-oxide => L-Methionine. L-Methionine + Thioredoxin disulfide + H2O <=> L-Methionine S-oxide + Thioredoxin (R02025, EC 1.8.4.14). Catalysed by L-methionine (R)-S-oxide reductase: A176_003611.
* (2R)-3-Sulfolactate <=> 3-Sulfopyruvate. (2R)-3-Sulfolactate + NAD+ <=> 3-Sulfopyruvate + NADH + H+ (R07136, EC 1.1.1.37). Catalysed by malate dehydrogenase: A176_003373.

## Compounds on the reference map, across all species
S-Adenosyl-L-methionine; S-Adenosyl-L-homocysteine; Pyruvate; L-Alanine; L-Aspartate; Glutathione; Sulfate; L-Serine; L-Methionine; Sulfite; L-Cysteine; 2-Oxobutanoate; L-Homocysteine; 5'-Methylthioadenosine; 3-Phospho-D-glycerate; L-Homoserine; Hydrogen sulfide; Methanethiol; L-Aspartate 4-semialdehyde; L-Cystine; L-Cysteate; 3-Sulfino-L-alanine; D-Cysteine; Mercaptopyruvate; O-Acetyl-L-serine; O-Phospho-L-serine; O-Acetyl-L-homoserine; O-Phospho-L-homoserine; O-Succinyl-L-homoserine; S-Adenosylmethioninamine; 4-Methylthio-2-oxobutanoic acid; 1-Aminocyclopropane-1-carboxylate; L-Homocystine; Thiocysteine; Dehydroalanine; L-Cystathionine; (S)-2-Aminobutanoate; L-Methionine S-oxide; 4-Phospho-L-aspartate; 5-Methylthio-D-ribose; N-Formylmethionine; 3-Phosphonooxypyruvate; S-Inosyl-L-homocysteine; S-Ribosyl-L-homocysteine; S-Methyl-5-thio-D-ribose 1-phosphate; S-Methyl-5-thio-D-ribulose 1-phosphate; Nicotianamine; Aminoacyl-L-methionine; S-Glutathionyl-L-cysteine; 3-Sulfinylpyruvate; 3-Sulfopyruvate; 3-Mercaptolactate; S-Sulfo-L-cysteine; Ethylene; 3-(Methylthio)propanoate; Sulfur dioxide; 1-Deoxy-D-xylulose 5-phosphate; HSO3-; (S)-3-Sulfolactate; (2R)-3-Sulfolactate; 1,2-Dihydroxy-5-(methylthio)pent-1-en-3-one; 2,3-Diketo-5-methylthiopentyl-1-phosphate; 2-Hydroxy-3-keto-5-methylthiopentenyl-1-phosphate; N-Acyl-L-homoserine lactone; 5'-S-Methyl-5'-thioinosine; gamma-L-Glutamyl-L-2-aminobutyrate; Ophthalmate; S-Methyl-1-thio-D-xylulose 5-phosphate

## Modules complete in this genome
* Cysteine biosynthesis, serine => cysteine (M00021)
* Methionine degradation (M00035)
* Cysteine biosynthesis, homocysteine + serine => cysteine (M00338)
* Methionine biosynthesis, aspartate => homoserine => methionine (M00017)

## Related pathways
* Glycolysis / Gluconeogenesis; Alanine, aspartate and glutamate metabolism; Glycine, serine and threonine metabolism; Valine, leucine and isoleucine biosynthesis; Taurine and hypotaurine metabolism; Glutathione metabolism; Pyruvate metabolism; Propanoate metabolism; Pantothenate and CoA biosynthesis; Terpenoid backbone biosynthesis; Sulfur metabolism
